Phospholipid metabolism in Luteitalea pratensis

Class: Lipid metabolism. Proteins placed by automatic annotation (unreviewed entries).

Member: acyl phosphate:glycerol-3-phosphate acyltransferase (EC 2.3.1.275). Genes: plsY (LuPra_04228, A0A143PT44)
  an acyl phosphate + sn-glycerol 3-phosphate = a 1-acyl-sn-glycero-3-phosphate + phosphate [RHEA:34075]
Member: phosphate acyltransferase (EC 2.3.1.274). Genes: plsX (LuPra_04428, A0A143PS17)
  a fatty acyl-[ACP] + phosphate = an acyl phosphate + holo-[ACP] [RHEA:42292]
